Organism: Rattus norvegicus
EC: 2.7.4.6

## Reactions catalysed
Adenosine triphosphate + Guanosine diphosphate <=> Adenosine diphosphate + Guanosine triphosphate
Adenosine triphosphate + dGDP => Adenosine diphosphate + dGTP
Adenosine triphosphate + dADP <=> Adenosine diphosphate + Deoxyadenosine triphosphate
Adenosine triphosphate + IDP <=> Adenosine diphosphate + Inosine triphosphate
Uridine triphosphate + Adenosine diphosphate <=> Uridine 5'-diphosphate + Adenosine triphosphate
Cytidine triphosphate + Adenosine diphosphate <=> CDP + Adenosine triphosphate
dCDP + Adenosine triphosphate => dCTP + Adenosine diphosphate
dTDP + Adenosine triphosphate <=> Thymidine 5'-triphosphate + Adenosine diphosphate
Deoxyuridine triphosphate + Adenosine diphosphate => dUDP + Adenosine triphosphate

## Function
Major role in the synthesis of nucleoside triphosphates other than ATP. The ATP gamma phosphate is transferred to the NDP beta phosphate via a ping-pong mechanism, using a phosphorylated active-site intermediate.

Enzyme or complex: Nucleoside diphosphate kinase 6 (Nme6, UniProt O88426)